Selenocysteinyl-tRNA(Sec) biosynthesis in Paenibacillus tianmuensis

Class: Aminoacyl-tRNA biosynthesis. Proteins placed by automatic annotation (unreviewed entries).

Sub-pathway: L-seryl-tRNA(Sec) from L-serine and tRNA(Sec)
Step 1 of 1: serine--tRNA ligase (EC 6.1.1.11). Genes: serS (SAMN04487970_10177, A0A1G4RM84)
  tRNA(Sec) + L-serine + ATP = L-seryl-tRNA(Sec) + AMP + diphosphate + H(+) [RHEA:42580]
  tRNA(Ser) + L-serine + ATP = L-seryl-tRNA(Ser) + AMP + diphosphate + H(+) [RHEA:12292]
